One subsystem of EMBL GEMs Novosphingobium pentaromativorans US6 1, a genome-scale metabolic model of Novosphingobium pentaromativorans US6 1: 125 reactions and 94 genes.
The model file names no subsystems; reactions are grouped by the subsystem or pathway that their identifiers have in BiGG, VMH, KEGG or MetaCyc, so a group may be only a fragment of its pathway.

1. 4-amino-4-deoxychorismate synthase, EC 2.6.1.85
   Chorismate + L-Glutamine => 4-amino-4-deoxychorismate + L-Glutamate  (cytosol)
   Genes: WP_007012884.1

2. 4-aminobenzoate synthase, EC 4.1.3.38
   4-amino-4-deoxychorismate => 4-Aminobenzoate + H+ + Pyruvate  (cytosol)
   Genes: WP_007012884.1 or WP_007013840.1

3. Dihydropteroate synthase, EC 2.5.1.15
   4-Aminobenzoate + 6-hydroxymethyl-dihydropterin pyrophosphate => Dihydropteroate + Diphosphate  (cytosol)
   Genes: WP_007015023.1

4. Dihydrofolate synthase, EC 6.3.2.17
   ATP + Dihydropteroate + L-Glutamate => ADP + 7,8-Dihydrofolate + H+ + Phosphate  (cytosol)
   Genes: WP_007014803.1

5. Dihydrofolate reductase, EC 1.5.1.3
   7,8-Dihydrofolate + H+ + NADPH <=> NADP+ + 5,6,7,8-Tetrahydrofolate  (cytosol)
   Genes: WP_007012681.1

6. 1-deoxy-D-xylulose 5-phosphate synthase, EC 2.2.1.7
   Glyceraldehyde 3-phosphate + H+ + Pyruvate => CO2 + 1-deoxy-D-xylulose 5-phosphate  (cytosol)

7. 1-deoxy-D-xylulose reductoisomerase, EC 1.1.1.267
   1-deoxy-D-xylulose 5-phosphate + H+ + NADPH => 2-C-methyl-D-erythritol 4-phosphate + NADP+  (cytosol)
   Genes: WP_038577056.1

8. 2-C-methyl-D-erythritol 4-phosphate cytidylyltransferase, EC 2.7.7.60
   2-C-methyl-D-erythritol 4-phosphate + CTP + H+ => 4-(cytidine 5'-diphospho)-2-C-methyl-D-erythritol + Diphosphate  (cytosol)

9. 4-(cytidine 5'-diphospho)-2-C-methyl-D-erythritol kinase, EC 2.7.1.148
   4-(cytidine 5'-diphospho)-2-C-methyl-D-erythritol + ATP => 2-phospho-4-(cytidine 5'-diphospho)-2-C-methyl-D-erythritol + ADP + H+  (cytosol)
   Genes: WP_007014822.1

10. 2-C-methyl-D-erythritol 2,4-cyclodiphosphate synthase, EC 4.6.1.12
   2-phospho-4-(cytidine 5'-diphospho)-2-C-methyl-D-erythritol => 2-C-methyl-D-erythritol 2,4-cyclodiphosphate + CMP  (cytosol)
   Genes: WP_052117825.1

11. 2C-methyl-D-erythritol 2,4 cyclodiphosphate dehydratase
   2-C-methyl-D-erythritol 2,4-cyclodiphosphate + NADH => 1-hydroxy-2-methyl-2-(E)-butenyl 4-diphosphate + H2O + NAD+  (cytosol)
   Genes: WP_007012479.1

12. 1-hydroxy-2-methyl-2-(E)-butenyl 4-diphosphate reductase (dmpp), EC 1.17.1.2
   H+ + 1-hydroxy-2-methyl-2-(E)-butenyl 4-diphosphate + NADH => Dimethylallyl diphosphate + H2O + NAD+  (cytosol)
   Genes: WP_007011557.1 or WP_007013780.1

13. Dimethylallyltranstransferase, EC 2.5.1.1
   Dimethylallyl diphosphate + Isopentenyl diphosphate => Geranyl diphosphate + Diphosphate  (cytosol)
   Genes: WP_007010972.1 or WP_013833279.1

14. Geranyltranstransferase, EC 2.5.1.10
   Geranyl diphosphate + Isopentenyl diphosphate => Farnesyl diphosphate + Diphosphate  (cytosol)
   Genes: WP_007010972.1 or WP_007011982.1 or WP_013833279.1

15. Heme O synthase, EC 2.5.1.-
   Farnesyl diphosphate + H2O + Protoheme => Heme O + Diphosphate  (cytosol)
   Genes: WP_038575886.1

16. Octaprenyl pyrophosphate synthase, EC 2.5.1.90
   Farnesyl diphosphate + 5 Isopentenyl diphosphate => All-trans-Octaprenyl diphosphate + 5 Diphosphate  (cytosol)
   Genes: WP_013833279.1

17. 1,4-dihydroxy-2-naphthoate octaprenyltransferase, EC 2.5.1.74
   1,4-Dihydroxy-2-naphthoate + H+ + All-trans-Octaprenyl diphosphate => 2-Demethylmenaquinol 8 + CO2 + Diphosphate  (cytosol)

18. S-adenosylmethione:2-demthylmenaquinole methyltransferase (menaquinone 8), EC 2.1.1.163
   2-Demethylmenaquinol 8 + S-Adenosyl-L-methionine => S-Adenosyl-L-homocysteine + H+ + Menaquinol 8  (cytosol)
   Genes: WP_007012243.1

19. Undecaprenyl diphosphate synthase, EC 2.5.1, 2.5.1.31, 2.5.1.
   Farnesyl diphosphate + 8 Isopentenyl diphosphate => 8 Diphosphate + Undecaprenyl diphosphate  (cytosol)
   Genes: WP_007013804.1

20. 1-hydroxy-2-methyl-2-(E)-butenyl 4-diphosphate reductase (ipdp), EC 1.17.1.2
   H+ + 1-hydroxy-2-methyl-2-(E)-butenyl 4-diphosphate + NADH => H2O + Isopentenyl diphosphate + NAD+  (cytosol)
   Genes: WP_007011557.1 or WP_007013780.1

21. Pyridoxine 5'-phosphate synthase
   1-deoxy-D-xylulose 5-phosphate + NAD+ + O-Phospho-4-hydroxy-L-threonine => CO2 + H+ + 2 H2O + NADH + Pyridoxine 5'-phosphate + Phosphate  (cytosol)
   Genes: WP_047824522.1

22. Pyridoxine 5'-phosphate oxidase, EC 1.4.3.5
   O2 + Pyridoxine 5'-phosphate => Hydrogen peroxide + Pyridoxal 5'-phosphate  (cytosol)
   Genes: WP_007012665.1

23. D-alanine transaminase
   D-Alanine + Pyridoxal 5'-phosphate => Pyridoxamine 5'-phosphate + Pyruvate  (cytosol)
   Genes: WP_007010958.1

24. Pyridoxamine 5'-phosphate oxidase, EC 1.4.3.5
   H2O + O2 + Pyridoxamine 5'-phosphate => Hydrogen peroxide + Ammonium + Pyridoxal 5'-phosphate  (cytosol)
   Genes: WP_007012665.1

25. Alanine transaminase
   L-Alanine + Pyridoxal 5'-phosphate => Pyridoxamine 5'-phosphate + Pyruvate  (cytosol)
   Genes: WP_007010958.1

26. Thiazole phosphate synthesis
   ATP + L-Cysteine + 1-deoxy-D-xylulose 5-phosphate + L-Tyrosine => 4-Methyl-5-(2-phosphoethyl)-thiazole + L-Alanine + AMP + CO2 + H+ + H2O + Diphosphate + 4-Hydroxy-benzyl alcohol  (cytosol)
   Genes: WP_007014974.1

27. Thiamine-phosphate diphosphorylase, EC 2.5.1.3
   2-Methyl-4-amino-5-hydroxymethylpyrimidine diphosphate + 4-Methyl-5-(2-phosphoethyl)-thiazole + H+ => Diphosphate + Thiamin monophosphate  (cytosol)
   Genes: WP_038575974.1

28. Thiamine-phosphate kinase, EC 2.7.4.16
   ATP + Thiamin monophosphate => ADP + Thiamine diphosphate  (cytosol)
   Genes: WP_007014974.1

29. Gamma-glutamylcysteine synthetase, EC 6.3.2.2
   ATP + L-Cysteine + L-Glutamate => ADP + Gamma-L-Glutamyl-L-cysteine + H+ + Phosphate  (cytosol)

30. Glutathione synthetase, EC 6.3.2.3
   ATP + Gamma-L-Glutamyl-L-cysteine + Glycine => ADP + Reduced glutathione + H+ + Phosphate  (cytosol)
   Genes: WP_007015273.1

31. Formaldehyde glutathione ligase (spontaneous), EC 4.4.1.22
   Formaldehyde + Reduced glutathione <=> Hydroxymethylglutathione  (cytosol)
   Genes: none (spontaneous)

32. Formaldehyde dehydrogenase, EC 1.1.1, 1.1.1.284
   Hydroxymethylglutathione + NAD+ <=> S-Formylglutathione + H+ + NADH  (cytosol)
   Genes: WP_007013522.1

33. S-Formylglutathione hydralase, EC 3.1.2.12
   S-Formylglutathione + H2O => Formate + Reduced glutathione + H+  (cytosol)
   Genes: WP_007013524.1

34. Glutathione oxidoreductase, EC 1.8.1.7
   Oxidized glutathione + H+ + NADPH <=> 2 Reduced glutathione + NADP+  (cytosol)
   Genes: WP_007014854.1

35. Glutamyl-tRNA synthetase, EC 6.1.1.24
   ATP + L-Glutamate + TRNA (Glu) => AMP + L-Glutamyl-tRNA(Glu) + Diphosphate  (cytosol)
   Genes: WP_007012927.1 or WP_007015123.1

36. Glutamyl-tRNA reductase, EC 1.2.1.70
   L-Glutamyl-tRNA(Glu) + H+ + NADPH => L-Glutamate 1-semialdehyde + NADP+ + TRNA (Glu)  (cytosol)

37. Glutamate-1-semialdehyde aminotransferase, EC 5.4.3.8
   L-Glutamate 1-semialdehyde <=> 5-Amino-4-oxopentanoate  (cytosol)

38. Porphobilinogen synthase, EC 4.2.1.24
   2 5-Amino-4-oxopentanoate => H+ + 2 H2O + Porphobilinogen  (cytosol)
   Genes: WP_013831488.1

39. Hydroxymethylbilane synthase, EC 4.3.1.8
   H2O + 4 Porphobilinogen => Hydroxymethylbilane + 4 Ammonium  (cytosol)
   Genes: WP_038576134.1

40. Uroporphyrinogen-III synthase, EC 4.2.1.75
   Hydroxymethylbilane => H2O + Uroporphyrinogen III  (cytosol)
   Genes: WP_007013545.1

41. Uroporphyrinogen methyltransferase, EC 2.1.1.107
   2 S-Adenosyl-L-methionine + Uroporphyrinogen III => 2 S-Adenosyl-L-homocysteine + Dihydrosirohydrochlorin + H+  (cytosol)
   Genes: WP_007013545.1 or WP_007013582.1

42. Sirohydrochlorin dehydrogenase (NAD), EC 1.3.1.76
   Dihydrosirohydrochlorin + NAD+ => H+ + NADH + Sirohydrochlorin  (cytosol)
   Genes: WP_007013545.1

43. Sirohydrochlorin ferrochelatase, EC 4.99.1.4
   Fe2+ + Sirohydrochlorin => 3 H+ + Siroheme  (cytosol)
   Genes: WP_007013545.1

44. Uroporphyrinogen decarboxylase (uroporphyrinogen III), EC 4.1.1.37
   4 H+ + Uroporphyrinogen III => 4 CO2 + Coproporphyrinogen III  (cytosol)
   Genes: WP_007012607.1

45. Coproporphyrinogen oxidase (O2 required), EC 1.3.3.3
   Coproporphyrinogen III + 2 H+ + O2 => 2 CO2 + 2 H2O + Protoporphyrinogen IX  (cytosol)
   Genes: WP_007011927.1

46. Protoporphyrinogen oxidase (aerobic), EC 1.3.3.4
   1.5 O2 + Protoporphyrinogen IX => 3 H2O + Protoporphyrin  (cytosol)
   Genes: WP_007012449.1 or WP_007012608.1 or WP_007013171.1

47. Ferrochelatase, EC 4.99.1.1
   Fe2+ + Protoporphyrin => 2 H+ + Protoheme  (cytosol)
   Genes: WP_038576160.1

48. Oxygen Independent coproporphyrinogen-III oxidase, EC 1.3.99.22
   2 S-Adenosyl-L-methionine + Coproporphyrinogen III => 2 CO2 + 2 5'-Deoxyadenosine + 2 L-Methionine + Protoporphyrinogen IX  (cytosol)
   Genes: WP_007015271.1 or WP_038577453.1

49. 5'-deoxyadenosine nuclosidase
   5'-Deoxyadenosine + H2O => 5'-deoxyribose + Adenine  (cytosol)

50. O-Phospho-4-hydroxy-L-threonine:2-oxoglutarate aminotransferase, EC 2.6.1.52
   L-Glutamate + 2-Oxo-3-hydroxy-4-phosphobutanoate <=> 2-Oxoglutarate + O-Phospho-4-hydroxy-L-threonine  (cytosol)

51. 4-Hydroxy-L-threonine synthase, EC 4.2.3.1
   H2O + O-Phospho-4-hydroxy-L-threonine => 4-Hydroxy-L-threonine + Phosphate  (cytosol)
   Genes: WP_007013049.1

52. 4-Hydroxy-L-threonine kinase, EC 2.7.1
   4-Hydroxy-L-threonine + ATP => ADP + H+ + O-Phospho-4-hydroxy-L-threonine  (cytosol)

53. S-adenosylmethione:2-demethylmenaquinone methyltransferase
   2-Demethylmenaquinone 8 + S-Adenosyl-L-methionine => S-Adenosyl-L-homocysteine + H+ + Menaquinone 8  (cytosol)
   Genes: WP_007012243.1

54. L-aspartate oxidase
   L-Aspartate + Menaquinone 8 => H+ + Iminoaspartate + Menaquinol 8  (cytosol)
   Genes: WP_007012376.1

55. Quinolinate synthase, EC 2.5.1.72
   Dihydroxyacetone phosphate + Iminoaspartate => 2 H2O + Phosphate + Quinolinate  (cytosol)
   Genes: WP_007013150.1

56. Nicotinate-nucleotide diphosphorylase (carboxylating), EC 2.4.2.19
   2 H+ + 5-Phospho-alpha-D-ribose 1-diphosphate + Quinolinate => CO2 + Nicotinate D-ribonucleotide + Diphosphate  (cytosol)
   Genes: WP_007012572.1

57. 4-amino-2-methyl-5-phosphomethylpyrimidine synthetase
   5-amino-1-(5-phospho-D-ribosyl)imidazole + H2O => 4-Amino-2-methyl-5-phosphomethylpyrimidine + 2 Formate + 4 H+  (cytosol)
   Genes: WP_007011971.1

58. Phosphomethylpyrimidine kinase, EC 2.7.4.7
   4-Amino-2-methyl-5-phosphomethylpyrimidine + ATP => 2-Methyl-4-amino-5-hydroxymethylpyrimidine diphosphate + ADP  (cytosol)
   Genes: WP_038575974.1

59. 4-amino-2-methyl-5-phosphomethylpyrimidine synthetase
   5-amino-1-(5-phospho-D-ribosyl)imidazole + H2O + NAD+ => 4-Amino-2-methyl-5-phosphomethylpyrimidine + 2 Formate + 3 H+ + NADH  (cytosol)
   Genes: WP_007011971.1

60. Aspartate 1-decarboxylase, EC 4.1.1.15
   L-Aspartate + H+ => Beta-Alanine + CO2  (cytosol)
   Genes: WP_007014580.1

61. Pantothenate synthase, EC 6.3.2.1
   Beta-Alanine + ATP + (R)-Pantoate => AMP + H+ + (R)-Pantothenate + Diphosphate  (cytosol)
   Genes: WP_039857251.1 or WP_039858184.1

62. Pantothenate kinase, EC 2.7.1.33
   ATP + (R)-Pantothenate => D-4'-Phosphopantothenate + ADP + H+  (cytosol)
   Genes: WP_007015113.1

63. Phosphopantothenate-cysteine ligase, EC 6.3.2.5
   D-4'-Phosphopantothenate + CTP + L-Cysteine => N-((R)-4-Phosphopantothenoyl)-L-cysteine + CMP + H+ + Diphosphate  (cytosol)
   Genes: WP_038577619.1

64. Phosphopantothenoylcysteine decarboxylase, EC 4.1.1.36
   N-((R)-4-Phosphopantothenoyl)-L-cysteine + H+ => CO2 + Pantetheine 4'-phosphate  (cytosol)
   Genes: WP_038577619.1

65. Pantetheine-phosphate adenylyltransferase, EC 2.7.7.3
   ATP + H+ + Pantetheine 4'-phosphate => Dephospho-CoA + Diphosphate  (cytosol)
   Genes: WP_007010971.1

66. Dephospho-CoA kinase, EC 2.7.1.24
   ATP + Dephospho-CoA => ADP + CoA + H+  (cytosol)
   Genes: WP_038576044.1

67. L-aspartate oxidase
   L-Aspartate + Ubiquinone-8 => H+ + Iminoaspartate + Ubiquinol-8  (cytosol)
   Genes: WP_007012376.1

68. L-aspartate oxidase, EC 1.5.99
   L-Aspartate + Fumarate => H+ + Iminoaspartate + Succinate  (cytosol)
   Genes: WP_007012376.1

69. L-aspartate oxidase, EC 1.4.3.16
   L-Aspartate + O2 => H+ + Hydrogen peroxide + Iminoaspartate  (cytosol)
   Genes: WP_007012376.1

70. Biotin synthase (ala-L producing)
   L-Cysteine + Dethiobiotin => L-Alanine + Biotin + 2 H+  (cytosol)
   Genes: WP_007014861.1

71. Biotin synthase, EC 2.8.1.6
   Dethiobiotin + 2 Sulfur <=> Biotin + Hydrogen sulfide  (cytosol)

72. Biotin synthase, EC 2.8.1.6
   S-Adenosyl-L-methionine + Dethiobiotin + Sulfur => Biotin + 5'-Deoxyadenosine + H+ + L-Methionine  (cytosol)
   Genes: WP_007014861.1

73. Cobinamide adenyltransferase, EC 2.5.1.17
   ATP + Cobinamide + H+ <=> Adenosyl cobinamide + Inorganic triphosphate  (cytosol)
   Genes: WP_038575448.1

74. Cob(I)alamin adenosyltransferase, EC 2.5.1.17
   ATP + Cob(I)alamin + H+ <=> Adenosylcobalamin + Inorganic triphosphate  (cytosol)
   Genes: WP_038575448.1

75. Cobinamide adenyltransferase
   ATP + Cobinamide + H2O => Adenosyl cobinamide + Phosphate + Diphosphate  (cytosol)
   Genes: WP_038575448.1

76. Cob(I)alamin adenosyltransferase, EC 2.5.1.17
   ATP + Cob(I)alamin + H2O => Adenosylcobalamin + Phosphate + Diphosphate  (cytosol)
   Genes: WP_038575448.1

77. Cyclic pyranopterin monophosphate synthase, EC 4.1.99.18
   GTP + H2O => Cyclic pyranopterin monophosphate + Diphosphate  (cytosol)
   Genes: WP_007013053.1 and WP_007015127.1

78. Molybdopterin synthase
   Cyclic pyranopterin monophosphate + Cu2+ + 2 MoaD Protein with thiocarboxylate => 5 H+ + 2 MoaD Protein with carboxylate + Molybdopterin  (cytosol)
   Genes: WP_007013054.1 and WP_081473964.1

79. Molybdopterin synthase sulfurylase
   ATP + H+ + MoaD Protein with carboxylate => MoaD Protein with bound AMP + Diphosphate  (cytosol)

80. MoaD sulfuration (nadh, assumed)
   IscS with bound sulfur + MoaD Protein with bound AMP + NADH => AMP + IscS sulfur acceptor protein + MoaD Protein with thiocarboxylate + NAD+  (cytosol)
   Genes: WP_007013054.1 and WP_007015010.1

81. ISC Cysteine desulfuration
   L-Cysteine + IscS sulfur acceptor protein => L-Alanine + IscS with bound sulfur  (cytosol)
   Genes: WP_007015010.1

82. Molybdopterin adenylyltransferase, EC 2.7.7.75
   ATP + H+ + Molybdopterin => Adenylated molybdopterin + Diphosphate  (cytosol)
   Genes: WP_007014818.1

83. Bis-molybdenum cofactor synthase
   Molybdenum cofactor + Adenylated molybdopterin => AMP + Bis-molybdenum cofactor + Cu2+  (cytosol)
   Genes: WP_007015126.1

84. Bis-molybdopterin guanine dinucleotide synthase (single GDP)
   Bis-molybdenum cofactor + GTP + H+ => Bis-molybdopterin mono-guanine dinucleotide + Diphosphate  (cytosol)
   Genes: WP_007013368.1

85. Bis-molybdopterin guanine dinucleotide synthase
   Bis-molybdopterin mono-guanine dinucleotide + GTP + H+ => Bis-molybdopterin guanine dinucleotide + Diphosphate  (cytosol)
   Genes: WP_007013368.1

86. Molybdenum cofactor synthase
   2 H+ + Molybdate + Adenylated molybdopterin => AMP + Cu2+ + H2O + Molybdenum cofactor  (cytosol)
   Genes: WP_007015126.1

87. 3,4-Dihydroxy-2-butanone-4-phosphate synthase, EC 4.1.99.12
   D-Ribulose 5-phosphate => 3,4-dihydroxy-2-butanone 4-phosphate + Formate + H+  (cytosol)
   Genes: WP_038575285.1 or WP_038577229.1

88. Riboflavin synthase, EC 2.5.1.78
   4-(1-D-Ribitylamino)-5-aminouracil + 3,4-dihydroxy-2-butanone 4-phosphate => 6,7-Dimethyl-8-(1-D-ribityl)lumazine + 2 H2O + Phosphate  (cytosol)
   Genes: WP_007010940.1

89. Riboflavin synthase, EC 2.5.1.9
   2 6,7-Dimethyl-8-(1-D-ribityl)lumazine => 4-(1-D-Ribitylamino)-5-aminouracil + Riboflavin  (cytosol)
   Genes: WP_007010940.1 or WP_007013698.1

90. Riboflavin kinase, EC 2.7.1.26
   ATP + Riboflavin => ADP + FMN + H+  (cytosol)
   Genes: WP_038577480.1

91. FMN adenylyltransferase, EC 2.7.7.2
   ATP + FMN + H+ => FAD + Diphosphate  (cytosol)
   Genes: WP_038577480.1

92. FMN reductase, EC 1.5.1.42
   FMN + H+ + NADH => Reduced FMN + NAD+  (cytosol)
   Genes: WP_007012992.1

93. 1,4-dihydroxy-2-napthoyl-CoA synthase
   H+ + O-Succinylbenzoyl-CoA => 1,4-dihydroxy-2-napthoyl-CoA + H2O  (cytosol)

94. 1,4-dihydroxy-2-napthoyl-CoA thioesterase
   1,4-dihydroxy-2-napthoyl-CoA + H2O => CoA + 1,4-Dihydroxy-2-naphthoate + H+  (cytosol)
   Genes: WP_013832201.1

95. Erythrose 4-phosphate dehydrogenase, EC 1.2.1.72
   D-Erythrose 4-phosphate + H2O + NAD+ <=> 4-Phospho-D-erythronate + 2 H+ + NADH  (cytosol)
   Genes: WP_007014945.1

96. Erythronate 4-phosphate (4per) dehydrogenase, EC 1.1.1.290
   4-Phospho-D-erythronate + NAD+ <=> H+ + NADH + 2-Oxo-3-hydroxy-4-phosphobutanoate  (cytosol)

97. GDP diphosphokinase, EC 2.7.6.5
   ATP + GDP => AMP + H+ + Guanosine 3',5'-bis(diphosphate)  (cytosol)
   Genes: WP_007011921.1

98. Guanosine-3',5'-bis(diphosphate) 3'-diphosphatase, EC 3.1.7.2
   H2O + Guanosine 3',5'-bis(diphosphate) => GDP + Diphosphate  (cytosol)
   Genes: WP_007011921.1

99. GTP cyclohydrolase I, EC 3.5.4.16
   GTP + H2O => 2-Amino-4-hydroxy-6-(erythro-1,2,3-trihydroxypropyl)dihydropteridine triphosphate + Formate + H+  (cytosol)
   Genes: WP_007013551.1

100. Dihydroneopterin triphosphate pyrophosphatase, EC 3.6.1.67
   2-Amino-4-hydroxy-6-(erythro-1,2,3-trihydroxypropyl)dihydropteridine triphosphate + H2O => Dihydroneopterin monophosphate + H+ + Diphosphate  (cytosol)
   Genes: WP_007012763.1 or WP_007012917.1 or WP_007013982.1 or WP_007014772.1 or WP_007014876.1

101. Dihydroneopterin monophosphate dephosphorylase, EC 3.6.1.-
   Dihydroneopterin monophosphate + H2O => Dihydroneopterin + Phosphate  (cytosol)
   Genes: WP_007012763.1 or WP_007012917.1 or WP_007013982.1 or WP_007014772.1

102. Dihydroneopterin aldolase reversible, EC 4.1.2.25
   Dihydroneopterin <=> 6-hydroxymethyl dihydropterin + Glycolaldehyde  (cytosol)
   Genes: WP_007015053.1

103. 6-hydroxymethyl-dihydropterin pyrophosphokinase, EC 2.7.6.3
   6-hydroxymethyl dihydropterin + ATP => 6-hydroxymethyl-dihydropterin pyrophosphate + AMP + H+  (cytosol)

104. GTP cyclohydrolase II (25drapp), EC 3.5.4.25
   GTP + 3 H2O => 2,5-Diamino-6-(ribosylamino)-4-(3H)-pyrimidinone 5'-phosphate + Formate + 2 H+ + Diphosphate  (cytosol)
   Genes: WP_038575285.1 or WP_038577229.1

105. Diaminohydroxyphosphoribosylaminopryrimidine deaminase (25drapp), EC 3.5.4.26
   2,5-Diamino-6-(ribosylamino)-4-(3H)-pyrimidinone 5'-phosphate + H+ + H2O => 5-Amino-6-(5'-phosphoribosylamino)uracil + Ammonium  (cytosol)
   Genes: WP_007013700.1

106. 5-amino-6-(5-phosphoribosylamino)uracil reductase, EC 1.1.1.193
   5-Amino-6-(5'-phosphoribosylamino)uracil + H+ + NADPH => 5-Amino-6-(5'-phosphoribitylamino)uracil + NADP+  (cytosol)
   Genes: WP_007013700.1

107. Pyrimidine phosphatase, EC 3.1.3.-
   5-Amino-6-(5'-phosphoribitylamino)uracil + H2O => 4-(1-D-Ribitylamino)-5-aminouracil + Phosphate  (cytosol)

108. GTP diphosphokinase, EC 2.7.6.5
   ATP + GTP => AMP + Guanosine 3'-diphosphate 5'-triphosphate + H+  (cytosol)
   Genes: WP_007011921.1

109. Guanosine 3'-diphosphate 5'-triphosphate 3'-diphosphatase, EC 3.1.7.2
   Guanosine 3'-diphosphate 5'-triphosphate + H2O => GTP + Diphosphate  (cytosol)
   Genes: WP_007011921.1

110. Hydroxymethylpyrimidine kinase (ATP), EC 2.7.1.49
   4-Amino-5-hydroxymethyl-2-methylpyrimidine + ATP => 4-Amino-2-methyl-5-phosphomethylpyrimidine + ADP + H+  (cytosol)
   Genes: WP_038575974.1

111. Lipoyl(octanoyl) transferase
   H+ + Octanoyl-ACP (n-C8:0ACP) => Acyl carrier protein + Octanoate (protein bound)  (cytosol)
   Genes: WP_007013381.1

112. Lipoate synthase
   [4Fe-4S] iron-sulfur cluster + 2 S-Adenosyl-L-methionine + H+ + NAD+ + Octanoate (protein bound) => [2Fe-2S] iron-sulfur cluster + 2 5'-Deoxyadenosine + 2 Fe2+ + Lipoate (protein bound) + 2 L-Methionine + NADH  (cytosol)
   Genes: WP_007015218.1

113. Biotin synthase
   [2Fe-2S] iron-sulfur cluster + S-Adenosyl-L-methionine + Dethiobiotin => [2Fe-1S] desulfurated iron-sulfur cluster + Biotin + 5'-Deoxyadenosine + H+ + L-Methionine  (cytosol)
   Genes: WP_007014861.1

114. SUF [2Fe-2S] regeneration
   [2Fe-1S] desulfurated iron-sulfur cluster + ATP + H2O + SufBCD scaffold complex + SufSE with bound sulfur => ADP + 5 H+ + Phosphate + SufBCD with bound [2Fe-2S] cluster + SufSE sulfur acceptor complex  (cytosol)
   Genes: WP_007012551.1 and WP_007012554.1 and WP_007013661.1 and WP_038577493.1 and WP_052117880.1

115. SUF [2Fe-2S] Synthesis II
   ATP + FADH2 + 2 Fe2+ + H2O + SufBCD with bound [2Fe-2S] cluster + 2 SufSE with bound sulfur => ADP + FAD + 7 H+ + Phosphate + SufBCD with two bound [2Fe-2S] clusters + 2 SufSE sulfur acceptor complex  (cytosol)

116. SUF [4Fe-4S] Reduction
   FADH2 + 2 H+ + SufBCD with two bound [2Fe-2S] clusters => FAD + SufBCD with bound [4Fe-4S] cluster  (cytosol)
   Genes: WP_007012551.1 and WP_007012554.1 and WP_038577493.1

117. SUF [4Fe-4S] Transfer
   4 H+ + SufBCD with bound [4Fe-4S] cluster => [4Fe-4S] iron-sulfur cluster + SufBCD scaffold complex  (cytosol)

118. SUF Cysteine desulfuration
   L-Cysteine + SufSE sulfur acceptor complex => L-Alanine + SufSE with bound sulfur  (cytosol)
   Genes: WP_007013661.1 and WP_052117880.1

119. 3-methyl-2-oxobutanoate hydroxymethyltransferase, EC 2.1.2.11
   3-Methyl-2-oxobutanoate + H2O + 5,10-Methylenetetrahydrofolate => 2-Dehydropantoate + 5,6,7,8-Tetrahydrofolate  (cytosol)
   Genes: WP_007011086.1

120. 2-dehydropantoate 2-reductase, EC 1.1.1.169
   2-Dehydropantoate + H+ + NADPH => NADP+ + (R)-Pantoate  (cytosol)
   Genes: WP_007016014.1

121. NAD diphosphatase, EC 3.6.1.9
   H2O + NAD+ => AMP + 2 H+ + NMN  (cytosol)
   Genes: WP_007014758.1 or WP_052117868.1

122. NAD kinase, EC 2.7.1.23
   ATP + NAD+ => ADP + H+ + NADP+  (cytosol)
   Genes: WP_007014906.1

123. NAD synthase (nh3), EC 6.3.1.5
   ATP + Deamino-NAD+ + Ammonium => AMP + H+ + NAD+ + Diphosphate  (cytosol)
   Genes: WP_007012925.1

124. Nicotinamidase, EC 3.5.1.19
   H2O + Nicotinamide => Nicotinate + Ammonium  (cytosol)
   Genes: WP_007013624.1

125. Ribosylnicotinamide kinase, EC 2.7.1.22
   ATP + N Ribosylnicotinamide C11H15N2O5 => ADP + H+ + NMN  (cytosol)
   Genes: WP_007012137.1

Genes: WP_007013049.1, WP_007012884.1, WP_007013840.1, WP_007010958.1, WP_007012243.1, WP_007011971.1, WP_007013700.1, WP_007014580.1, WP_007012376.1, WP_007015126.1, WP_007013368.1, WP_007014861.1, WP_038575448.1, WP_007014822.1, WP_007013053.1, WP_007015127.1, WP_007011927.1, WP_007015271.1, WP_038577453.1, WP_038575285.1, WP_038577229.1, WP_007012681.1, WP_007014803.1, WP_013832201.1, WP_007015053.1, WP_007015023.1, WP_007010972.1, WP_013833279.1, WP_007011557.1, WP_007013780.1, WP_007012763.1, WP_007012917.1, WP_007013982.1, WP_007014772.1, WP_007014876.1, WP_038576044.1, WP_007016014.1, WP_038577056.1, WP_007014945.1, WP_007013522.1, WP_038576160.1, WP_038577480.1, WP_007012992.1, WP_007011921.1, WP_007012927.1, WP_007015123.1, WP_007011982.1, WP_007014854.1, WP_007015273.1, WP_007013551.1, WP_038575886.1, WP_038576134.1, WP_038575974.1, WP_007015010.1, WP_007013381.1, WP_007015218.1, WP_007012479.1, WP_052117825.1, WP_007013054.1, WP_007011086.1, WP_007014818.1, WP_081473964.1, WP_007014758.1, WP_052117868.1, WP_007014906.1, WP_007012925.1, WP_007013624.1, WP_007012572.1, WP_039857251.1, WP_039858184.1, WP_007012665.1, WP_047824522.1, WP_007015113.1, WP_013831488.1, WP_038577619.1, WP_007012449.1, WP_007012608.1, WP_007013171.1, WP_007010971.1, WP_007013150.1, WP_007010940.1, WP_007013698.1, WP_007012137.1, WP_007012551.1, WP_007012554.1, WP_007013661.1, WP_038577493.1, WP_052117880.1, WP_007013524.1, WP_007013545.1, WP_007014974.1, WP_007013804.1, WP_007013582.1, WP_007012607.1

Subsystem: Cofactor and Prosthetic Group Biosynthesis